L-histidine biosynthesis in Flavobacterium omnivorum

Class: Amino-acid biosynthesis. Proteins placed by automatic annotation (unreviewed entries).

Sub-pathway: L-histidine from 5-phospho-alpha-D-ribose 1-diphosphate
Step 1 of 9: ATP phosphoribosyltransferase (EC 2.4.2.17). Genes: hisG (SAMN04488062_104207, A0A1G7ZUP2)
  1-(5-phospho-beta-D-ribosyl)-ATP + diphosphate = 5-phospho-alpha-D-ribose 1-diphosphate + ATP [RHEA:18473]
Step 3 of 9: phosphoribosyl-AMP cyclohydrolase (EC 3.5.4.19); phosphoribosyl-ATP diphosphatase (EC 3.6.1.31). Genes: hisI (SAMN04488062_104214, A0A1G7ZVF0)
  1-(5-phospho-beta-D-ribosyl)-5'-AMP + H2O = 1-(5-phospho-beta-D-ribosyl)-5-[(5-phospho-beta-D-ribosylamino)methylideneamino]imidazole-4-carboxamide [RHEA:20049]
  1-(5-phospho-beta-D-ribosyl)-ATP + H2O = 1-(5-phospho-beta-D-ribosyl)-5'-AMP + diphosphate + H(+) [RHEA:22828]
Step 4 of 9: 1-(5-phosphoribosyl)-5-[(5-phosphoribosylamino)methylideneamino]imidazole-4-carboxamide isomerase (EC 5.3.1.16). Genes: hisA (SAMN04488062_104212, A0A1G7ZV71)
  1-(5-phospho-beta-D-ribosyl)-5-[(5-phospho-beta-D-ribosylamino)methylideneamino]imidazole-4-carboxamide = 5-[(5-phospho-1-deoxy-D-ribulos-1-ylimino)methylamino]-1-(5-phospho-beta-D-ribosyl)imidazole-4-carboxamide [RHEA:15469]
Step 5 of 9: imidazole glycerol-phosphate synthase (EC 4.3.2.10). Genes: hisF (SAMN04488062_104213, A0A1G7ZVC7)
  5-[(5-phospho-1-deoxy-D-ribulos-1-ylimino)methylamino]-1-(5-phospho-beta-D-ribosyl)imidazole-4-carboxamide + L-glutamine = D-erythro-1-(imidazol-4-yl)glycerol 3-phosphate + 5-amino-1-(5-phospho-beta-D-ribosyl)imidazole-4-carboxamide + L-glutamate + H(+) [RHEA:24793]
Step 5 of 9: imidazole glycerol-phosphate synthase (EC 4.3.2.10); glutaminase (EC 3.5.1.2). Genes: hisH (SAMN04488062_104211, A0A1G7ZUY5)
  5-[(5-phospho-1-deoxy-D-ribulos-1-ylimino)methylamino]-1-(5-phospho-beta-D-ribosyl)imidazole-4-carboxamide + L-glutamine = D-erythro-1-(imidazol-4-yl)glycerol 3-phosphate + 5-amino-1-(5-phospho-beta-D-ribosyl)imidazole-4-carboxamide + L-glutamate + H(+) [RHEA:24793]
  L-glutamine + H2O = L-glutamate + NH4(+) [RHEA:15889]
Step 6 of 9: imidazoleglycerol-phosphate dehydratase (EC 4.2.1.19); histidinol-phosphatase (EC 3.1.3.15). Genes: hisB (SAMN04488062_104210, A0A1G7ZV39)
  D-erythro-1-(imidazol-4-yl)glycerol 3-phosphate = 3-(imidazol-4-yl)-2-oxopropyl phosphate + H2O [RHEA:11040]
  L-histidinol phosphate + H2O = L-histidinol + phosphate [RHEA:14465]
Step 7 of 9: histidinol-phosphate transaminase (EC 2.6.1.9). Genes: hisC (SAMN04488062_104209, A0A1G7ZV18)
  L-histidinol phosphate + 2-oxoglutarate = 3-(imidazol-4-yl)-2-oxopropyl phosphate + L-glutamate [RHEA:23744]
Step 9 of 9: histidinol dehydrogenase (EC 1.1.1.23). Genes: hisD (SAMN04488062_104208, A0A1G7ZV00)
  L-histidinol + 2 NAD(+) + H2O = L-histidine + 2 NADH + 3 H(+) [RHEA:20641]
